Organism: Setaria viridis
Source: MapMan bin assignment (PLAZA 5.0)

Helicase (1):
LOC117844978

R-loop removal (10):
LOC117838949 LOC117841483 LOC117842537 LOC117845057 LOC117848563 LOC117849923 LOC117850374 LOC117854109 LOC117857993 Sevir.3G104800

MapMan bin: RNA biosynthesis > RNA polymerase II-dependent transcription > transcription termination
Identifier: 15.3.6
Parent bin: RNA biosynthesis > RNA polymerase II-dependent transcription
Child terms with annotated genes: RNA biosynthesis > RNA polymerase II-dependent transcription > transcription termination > helicase (SEN1) (1); RNA biosynthesis > RNA polymerase II-dependent transcription > transcription termination > R-loop removal (10)
